Path2Models BMID000000140528: Ascorbate and aldarate metabolism
Organism: Drosophila erecta
5 reactions and 23 genes.
The model assigns no subsystems; reactions are grouped by the KEGG pathway of their KEGG reaction, so a group may be only a fragment of its pathway. Arrows are two-way because the pipeline did not curate directions.

- H2O + NADP(+) + 2,5-dioxopentanoate ⇌ 2 H(+) + 2-oxoglutarate + NADPH in the intracellular. 2,5-dioxopentanoate:NADP+ 5-oxidoreductase (EC 1.2.1.-, 1.2.1.26, 1.2.1.3), encoded by LOC6555046 or Aldh.
- H2O + UDP-D-glucose(2-) + 2 NAD(+) ⇌ 3 H(+) + 2 NADH(2-) + UDP-alpha-D-glucuronate(3-) in the intracellular. UDP-glucose:NAD+ 6-oxidoreductase (EC 1.1.1.22), encoded by sgl.
- 3 H(+) + NADH(2-) + D-glucarate ⇌ D-glucurono-6,3-lactone + 2 H2O + NAD(+) in the intracellular. D-Glucuronolactone:NAD+ oxidoreductase (EC 1.2.1.3), encoded by LOC6555046 or Aldh7A1 or Aldh.
- H2O + UDP-alpha-D-glucuronate(3-) ⇌ H(+) + UDP + D-glucopyranuronate in the intracellular. UDP-glucuronate glucuronohydrolase (EC 2.4.1.17, 3.2.1.-), encoded by Ugt307A1 or Ugt35D1 or Ugt316A1 or Ugt49B2 or Ugt304A1 or Ugt35A1 or Ugt35B1 or Ugt302K1 or Ugt35C1 or Ugt303A1 or LOC6553711 or Ugt49C1 or Ugt49B1 or Ugt301D1 or Ugt36D1 or Ugt317A1 or Ugt37C2 or LOC6547627.
- H(+) + H2O + D-glucopyranuronate ⇌ myo-inositol + dioxygen in the intracellular. myo-Inositol:oxygen oxidoreductase (EC 1.13.99.1), encoded by LOC6544475.